Organism: Mus musculus (translated from human by orthology)
Evidence: text mining, prediction, high-throughput screens or automatic expansion of pathway diagrams; not curated as such by hand

Text-mined or predicted regulation:
1. Erbb2 (Receptor tyrosine-protein kinase erbB-2) acts on [this gene product] [NetworKIN; PMID 17570479]
2. Igf1r acts on [this gene product] [NetworKIN; PMID 17570479]
3. Transcription factors without a cited paper, each regulates transcription of [this gene product]: Arid3a, Atf2, Atf3, Bcl11a, Cdx2, Elf3, Eomes, Fosl1, Fosl2, Gata6, Hnf1b, Hnf4g, Ikzf1, Irf1, Irf4, Jun, Junb, Jund, Klf3, Klf4, Klf5, Klf6, Mafb, Mef2a, Mynn, Nr2f2, Pax5, Pgr, Prdm1, Runx3, Rxra, Six2, Snai2, Sox13, Terf1, Tfdp1, Tp53, Tp63, Tp73, Vdr, Znf750 [ReMap, DoRothEA confidence D]; Cebpa, Ctcf, E2f4, Egr1, Esr1, Fos, Foxa1, Gata3, Hnf4a, Stat1, Tal1 [PAZAR, DoRothEA confidence D]; Ets1 [ARACNe-GTEx, PAZAR, DoRothEA confidence D]; Nr3c1 [ENCODE-proximal, ReMap, DoRothEA confidence D]; Stat5a, Tead4 [ARACNe-GTEx, ReMap, DoRothEA confidence C]; Tfap2c [HOCOMOCO, PAZAR, DoRothEA confidence C]

Target: Pdlim1
Identifier: O70400
Protein name: PDZ and LIM domain protein 1